Type VII secretion system in Beutenbergia cavernae DSM 12333

Genome GCF_000023105.1 (Actinomycetota); 2 of 11 orthologous groups present.

- EccB, Type VII secretion system protein EccB (COG6049): BCAV_RS16145 (WP_015883687.1, 459 aa)
- EccC, Type VII secretion system protein EccC (COG6062): BCAV_RS16200 (WP_015883696.1, 1330 aa)
Not found in this genome: EccA (COG1223), EccE (COG6050), EspE (COG6052), EspF (COG6053), EspG (COG6054), EspH (COG6055), EspJ (COG6056), EspK (COG6057), EssA (COG6051)
